L-lysine biosynthesis via DAP pathway in Bacillus benzoevorans

Class: Amino-acid biosynthesis. Proteins placed by automatic annotation (unreviewed entries).

Sub-pathway: (S)-tetrahydrodipicolinate from L-aspartate
Step 1 of 4: aspartate kinase (EC 2.7.2.4). Genes: HNR53_000484 (A0A7X0HNK4), HNR53_003991 (A0A7X0LWP7)
  L-aspartate + ATP = 4-phospho-L-aspartate + ADP [RHEA:23776]
Step 2 of 4: aspartate-semialdehyde dehydrogenase (EC 1.2.1.11). Genes: asd (HNR53_000483, A0A7X0HN76)
  L-aspartate 4-semialdehyde + phosphate + NADP(+) = 4-phospho-L-aspartate + NADPH + H(+) [RHEA:24284]
Step 3 of 4: 4-hydroxy-tetrahydrodipicolinate synthase (EC 4.3.3.7). Genes: dapA (HNR53_000834, A0A7X0HPA6), dapA (HNR53_000485, A0A7X0HQG1)
  L-aspartate 4-semialdehyde + pyruvate = (2S,4S)-4-hydroxy-2,3,4,5-tetrahydrodipicolinate + H2O + H(+) [RHEA:34171]
Step 4 of 4: 4-hydroxy-tetrahydrodipicolinate reductase (EC 1.17.1.8). Genes: dapB (HNR53_000766, A0A7X0HNQ1), dapB (HNR53_001290, A0A7X0HSA5)
  (S)-2,3,4,5-tetrahydrodipicolinate + NADP(+) + H2O = (2S,4S)-4-hydroxy-2,3,4,5-tetrahydrodipicolinate + NADPH + H(+) [RHEA:35331]
  (S)-2,3,4,5-tetrahydrodipicolinate + NAD(+) + H2O = (2S,4S)-4-hydroxy-2,3,4,5-tetrahydrodipicolinate + NADH + H(+) [RHEA:35323]

Sub-pathway: DL-2,6-diaminopimelate from (S)-tetrahydrodipicolinate
Step 1 of 1: diaminopimelate dehydrogenase (EC 1.4.1.16). Genes: HNR53_000631 (A0A7X0LU04)
  meso-2,6-diaminopimelate + NADP(+) + H2O = (S)-2-amino-6-oxoheptanedioate + NH4(+) + NADPH + H(+) [RHEA:13561]

Sub-pathway: LL-2,6-diaminopimelate from (S)-tetrahydrodipicolinate (acetylase route)
Step 1 of 3: tetrahydrodipicolinate N-acetyltransferase (EC 2.3.1.89). Genes: dapH (HNR53_000263, A0A7X0HQB9)
  (S)-2,3,4,5-tetrahydrodipicolinate + acetyl-CoA + H2O = L-2-acetamido-6-oxoheptanedioate + CoA [RHEA:13085]
Step 3 of 3: N-acetyldiaminopimelate deacetylase (EC 3.5.1.47). Genes: HNR53_000264 (A0A7X0HQG5)
  N-acetyl-(2S,6S)-2,6-diaminopimelate + H2O = (2S,6S)-2,6-diaminopimelate + acetate [RHEA:20405]

Sub-pathway: LL-2,6-diaminopimelate from (S)-tetrahydrodipicolinate (succinylase route)
Step 3 of 3: succinyl-diaminopimelate desuccinylase (EC 3.5.1.18). Genes: HNR53_003824 (A0A7X0LX13), HNR53_003496 (A0A7X0LXT9)
  N-succinyl-(2S,6S)-2,6-diaminopimelate + H2O = (2S,6S)-2,6-diaminopimelate + succinate [RHEA:22608]

Sub-pathway: DL-2,6-diaminopimelate from LL-2,6-diaminopimelate
Step 1 of 1: diaminopimelate epimerase (EC 5.1.1.7). Genes: dapF (HNR53_003079, A0A7X0HVK0)
  (2S,6S)-2,6-diaminopimelate = meso-2,6-diaminopimelate [RHEA:15393]

Sub-pathway: L-lysine from DL-2,6-diaminopimelate
Step 1 of 1: diaminopimelate decarboxylase (EC 4.1.1.20). Genes: lysA (HNR53_001366, A0A7X0HPU3)
  meso-2,6-diaminopimelate + H(+) = L-lysine + CO2 [RHEA:15101]
